Organism: Mucilaginibacter conchicola. Proteins placed by automatic annotation (unreviewed entries).

Sub-pathway: D-glycero-alpha-D-manno-heptose 7-phosphate and D-glycero-beta-D-manno-heptose 7-phosphate from sedoheptulose 7-phosphate
Step 1 of 1: D-sedoheptulose-7-phosphate isomerase (EC 5.3.1.28). Genes: gmhA (D0C36_05745, A0A372NZD7)
  2 D-sedoheptulose 7-phosphate = D-glycero-alpha-D-manno-heptose 7-phosphate + D-glycero-beta-D-manno-heptose 7-phosphate [RHEA:27489]

Pathway: D-glycero-D-manno-heptose 7-phosphate biosynthesis (carbohydrate biosynthesis) in Mucilaginibacter conchicola.
